RNA biosynthesis > RNA polymerase II-dependent transcription > transcription co-activation > MEDIATOR complex > regulatory kinase module > component MED13
Cenchrus purpureus, MapMan bin assignment (PLAZA 5.0)

Identifier: 15.3.4.4.4.2
Parent bin: RNA biosynthesis > RNA polymerase II-dependent transcription > transcription co-activation > MEDIATOR complex > regulatory kinase module

Genes assigned to this bin (6):
GWHGAORA017293, GWHGAORA019042, GWHGAORA019062, GWHGAORA051543, GWHGAORA051575, GWHGAORA053558
